Pathway: Pentose and glucuronate interconversions - Salinivibrio kushneri
KEGG pathway sks00040
Organism: Salinivibrio kushneri (Prokaryotes > Bacteria > other Gammaproteobacteria > Salinivibrio)
Genes are placed on KEGG's reference pathway by orthology. The organism may not use every step.
Class: Metabolism > Carbohydrate metabolism

Reactions:
- UDP-glucose <=> UDP-glucuronate. UDP-glucose + H2O + 2 NAD+ <=> UDP-glucuronate + 2 NADH + 2 H+ (R00286, EC 1.1.1.22). Catalysed by UDPglucose 6-dehydrogenase: FCN78_08735.
- D-Glucose 1-phosphate => UDP-glucose. UTP + D-Glucose 1-phosphate <=> Diphosphate + UDP-glucose (R00289, EC 2.7.7.9). Catalysed by UTP--glucose-1-phosphate uridylyltransferase: galU (FCN78_01655).
- D-Ribulose 5-phosphate <=> D-Xylulose 5-phosphate (R01529, EC 5.1.3.1). Catalysed by ribulose-phosphate 3-epimerase: FCN78_01275.
